Organism: Candidatus Thioglobus autotrophicus. Proteins placed by automatic annotation (unreviewed entries).

Sub-pathway: L-threonine from L-aspartate
Step 1 of 5: aspartate kinase (EC 2.7.2.4). Genes: SP60_07600 (A0A0M5LF51)
  L-aspartate + ATP = 4-phospho-L-aspartate + ADP [RHEA:23776]
Step 2 of 5: aspartate-semialdehyde dehydrogenase (EC 1.2.1.11). Genes: asd (SP60_03050, A0A0M4PMP5)
  L-aspartate 4-semialdehyde + phosphate + NADP(+) = 4-phospho-L-aspartate + NADPH + H(+) [RHEA:24284]
Step 3 of 5: homoserine dehydrogenase (EC 1.1.1.3). Genes: SP60_06340 (A0A0M3TU94)
  L-homoserine + NAD(+) = L-aspartate 4-semialdehyde + NADH + H(+) [RHEA:15757]
Step 5 of 5: threonine synthase (EC 4.2.3.1). Genes: SP60_06335 (A0A0M4NJJ1)
  O-phospho-L-homoserine + H2O = L-threonine + phosphate [RHEA:10840]

Pathway: L-threonine biosynthesis (amino-acid biosynthesis) in Candidatus Thioglobus autotrophicus.
